CMP-3-deoxy-D-manno-octulosonate biosynthesis in Arcicella rosea

Class: Nucleotide-sugar biosynthesis. Proteins placed by automatic annotation (unreviewed entries).

Sub-pathway: CMP-3-deoxy-D-manno-octulosonate from 3-deoxy-D-manno-octulosonate and CTP
Step 1 of 1: 3-deoxy-manno-octulosonate cytidylyltransferase (EC 2.7.7.38). Genes: kdsB (HNP25_003695, A0A841ERW4)
  3-deoxy-alpha-D-manno-oct-2-ulosonate + CTP = CMP-3-deoxy-beta-D-manno-octulosonate + diphosphate [RHEA:23448]
